A KEGG organism pathway
Organism: Tolypothrix tenuis (Prokaryotes > Bacteria > Cyanobacteriota > Tolypothrix)
Derived from the reference map by orthology, which does not show that the pathway is active here.

[Reaction sequence 1]
1. L-Glutamate => L-Glutamyl-tRNA(Glu). tRNA(Glu) + L-Glutamate + ATP <=> L-Glutamyl-tRNA(Glu) + Diphosphate + AMP (R05578, EC 6.1.1.17). Catalysed by glutamyl-tRNA synthetase: gltX (NIES37_02500).
2. L-Glutamyl-tRNA(Glu) => (S)-4-Amino-5-oxopentanoate. L-Glutamyl-tRNA(Glu) + NADPH + H+ <=> (S)-4-Amino-5-oxopentanoate + tRNA(Glu) + NADP+ (R04109, EC 1.2.1.70). Catalysed by glutamyl-tRNA reductase: NIES37_53300.
3. (S)-4-Amino-5-oxopentanoate => 5-Aminolevulinate. 5-Aminolevulinate <=> (S)-4-Amino-5-oxopentanoate (R02272, EC 5.4.3.8). Catalysed by glutamate-1-semialdehyde 2,1-aminomutase: NIES37_55510, NIES37_66010.
4. 5-Aminolevulinate => Porphobilinogen. 2 5-Aminolevulinate <=> Porphobilinogen + 2 H2O (R00036, EC 4.2.1.24). Catalysed by porphobilinogen synthase: NIES37_58230.
5. Porphobilinogen => Hydroxymethylbilane. 4 Porphobilinogen + H2O <=> Hydroxymethylbilane + 4 Ammonia (R00084, EC 2.5.1.61). Catalysed by hydroxymethylbilane synthase: NIES37_51840.
6. Hydroxymethylbilane => Uroporphyrinogen III. Hydroxymethylbilane <=> Uroporphyrinogen III + H2O (R03165, EC 4.2.1.75). Catalysed by uroporphyrinogen-III synthase: NIES37_60500; uroporphyrinogen III methyltransferase / synthase: NIES37_61230.
7. Uroporphyrinogen III => Coproporphyrinogen III. Uroporphyrinogen III <=> Coproporphyrinogen III + 4 CO2 (R03197, EC 4.1.1.37). Catalysed by uroporphyrinogen decarboxylase: NIES37_27920.
8. Coproporphyrinogen III => Protoporphyrinogen IX. Coproporphyrinogen III + Oxygen <=> Protoporphyrinogen IX + 2 CO2 + 2 H2O (R03220, EC 1.3.3.3). Catalysed by coproporphyrinogen III oxidase: NIES37_11200, NIES37_66470. Alternatively: Coproporphyrinogen III + 2 S-Adenosyl-L-methionine <=> Protoporphyrinogen IX + 2 CO2 + 2 L-Methionine + 2 5'-Deoxyadenosine (R06895, EC 1.3.98.3). Catalysed by oxygen-independent coproporphyrinogen III oxidase: NIES37_07670, NIES37_40820.
9. Protoporphyrinogen IX => Protoporphyrin. Protoporphyrinogen IX + 3 Acceptor <=> Protoporphyrin + 3 Reduced acceptor (R12605, EC 1.3.99.-). Catalysed by protoporphyrinogen IX oxidase: NIES37_63700.
10. Protoporphyrin => Heme. Protoporphyrin + Fe2+ <=> Heme + 2 H+ (R00310, EC 4.98.1.1). Catalysed by protoporphyrin/coproporphyrin ferrochelatase: NIES37_03120, NIES37_08210.

[Reaction sequence 2 (genes listed for only part of it)]
1. Uroporphyrinogen III => Precorrin 2. 2 S-Adenosyl-L-methionine + Uroporphyrinogen III <=> 2 S-Adenosyl-L-homocysteine + Precorrin 2 (R03194, EC 2.1.1.107). Catalysed by uroporphyrin-III C-methyltransferase: NIES37_24880; uroporphyrinogen III methyltransferase / synthase: NIES37_61230.
2. Precorrin 2 => Sirohydrochlorin. Reaction R03947. No gene is listed for this step.
3. Sirohydrochlorin => Cobalt-sirohydrochlorin. Sirohydrochlorin + Cobalt ion <=> Cobalt-sirohydrochlorin + 2 H+ (R05807, EC 4.99.1.3). Catalysed by sirohydrochlorin cobaltochelatase: NIES37_24890.
4. Cobalt-sirohydrochlorin => Cobalt-factor III. Cobalt-sirohydrochlorin + S-Adenosyl-L-methionine <=> Cobalt-factor III + S-Adenosyl-L-homocysteine (R05808, EC 2.1.1.151). Catalysed by precorrin-2/cobalt-factor-2 C20-methyltransferase: NIES37_35070.
5. Cobalt-factor III => Cobalt-precorrin 4. S-Adenosyl-L-methionine + Cobalt-factor III + Reduced acceptor <=> S-Adenosyl-L-homocysteine + Cobalt-precorrin 4 + Acceptor (R11580, EC 2.1.1.272). Catalysed by cobalt-precorrin 5A hydrolase / cobalt-factor III methyltransferase / precorrin-3B C17-methyltransferase: NIES37_17410.
6. Cobalt-precorrin 4 => Cobalt-precorrin 5A. Cobalt-precorrin 4 + S-Adenosyl-L-methionine <=> Cobalt-precorrin 5A + S-Adenosyl-L-homocysteine (R05810, EC 2.1.1.271). Catalysed by precorrin-4/cobalt-precorrin-4 C11-methyltransferase: NIES37_47510.
7. Cobalt-precorrin 5A => Cobalt-precorrin 5B. Cobalt-precorrin 5A + H2O <=> Cobalt-precorrin 5B + Acetaldehyde (R07772, EC 3.7.1.12). Catalysed by cobalt-precorrin 5A hydrolase / cobalt-factor III methyltransferase / precorrin-3B C17-methyltransferase: NIES37_17410.
8. Cobalt-precorrin 5B => Cobalt-precorrin 6. Reaction R07773. No gene is listed for this step.
9. Cobalt-precorrin 6 => Cobalt-dihydro-precorrin 6. Cobalt-precorrin 6 + NADH + H+ <=> Cobalt-dihydro-precorrin 6 + NAD+ (R05812, EC 1.3.1.106). Catalysed by precorrin-6A/cobalt-precorrin-6A reductase: NIES37_32480.
10. Cobalt-dihydro-precorrin 6 => Cobalt-precorrin 7. Cobalt-dihydro-precorrin 6 + S-Adenosyl-L-methionine <=> Cobalt-precorrin 7 + S-Adenosyl-L-homocysteine + CO2 (R07774, EC 2.1.1.196). Catalysed by precorrin-6B C5,15-methyltransferase / cobalt-precorrin-6B C5,C15-methyltransferase: NIES37_34070; cobalt-precorrin-6B (C15)-methyltransferase: NIES37_56700.
11. Cobalt-precorrin 7 => Cobalt-precorrin 8. Cobalt-precorrin 7 + S-Adenosyl-L-methionine <=> Cobalt-precorrin 8 + S-Adenosyl-L-homocysteine (R07775, EC 2.1.1.289). Catalysed by precorrin-6B C5,15-methyltransferase / cobalt-precorrin-6B C5,C15-methyltransferase: NIES37_34070.
12. Cobalt-precorrin 8 <=> Cobyrinate (R05814, EC 5.4.99.60). Catalysed by precorrin-8X/cobalt-precorrin-8 methylmutase: NIES37_36300, NIES37_53690.
13. Cobyrinate => Cob(II)yrinate a,c diamide. Cobyrinate + 2 L-Glutamine + 2 ATP + 2 H2O <=> Cob(II)yrinate a,c diamide + 2 L-Glutamate + 2 ADP + 2 Orthophosphate (R05815, EC 6.3.5.11). Catalysed by cobyrinic acid a,c-diamide synthase: NIES37_64310.

[Reaction sequence 3 (genes listed for only part of it)]
1. Uroporphyrinogen III => Precorrin 2. Reaction R03194 (NIES37_24880, NIES37_61230), as in step 1 of reaction sequence 2.
2. Precorrin 2 => Precorrin 3A. S-Adenosyl-L-methionine + Precorrin 2 <=> S-Adenosyl-L-homocysteine + Precorrin 3A + H+ (R03948, EC 2.1.1.130). Catalysed by precorrin-2/cobalt-factor-2 C20-methyltransferase: NIES37_35070.
3. Precorrin 3A => Precorrin 3B. Reaction R05217. No gene is listed for this step.
4. Precorrin 3B => Precorrin 4. S-Adenosyl-L-methionine + Precorrin 3B <=> S-Adenosyl-L-homocysteine + Precorrin 4 (R05180, EC 2.1.1.131). Catalysed by cobalt-precorrin 5A hydrolase / cobalt-factor III methyltransferase / precorrin-3B C17-methyltransferase: NIES37_17410.
5. Precorrin 4 => Precorrin 5. S-Adenosyl-L-methionine + Precorrin 4 <=> S-Adenosyl-L-homocysteine + Precorrin 5 (R05181, EC 2.1.1.133). Catalysed by precorrin-4/cobalt-precorrin-4 C11-methyltransferase: NIES37_47510.
6. Precorrin 5 => Precorrin 6X. Reaction R05219. No gene is listed for this step.
7. Precorrin 6X => Precorrin 6Y. Precorrin 6Y + NADP+ <=> Precorrin 6X + NADPH + H+ (R05150, EC 1.3.1.54). Catalysed by precorrin-6A/cobalt-precorrin-6A reductase: NIES37_32480.
8. Precorrin 6Y => Precorrin 8X. 2 S-Adenosyl-L-methionine + Precorrin 6Y <=> 2 S-Adenosyl-L-homocysteine + Precorrin 8X + CO2 (R05149, EC 2.1.1.132). Catalysed by precorrin-6B C5,15-methyltransferase / cobalt-precorrin-6B C5,C15-methyltransferase: NIES37_34070.
9. Precorrin 8X <=> Hydrogenobyrinate (R05177, EC 5.4.99.61). Catalysed by precorrin-8X/cobalt-precorrin-8 methylmutase: NIES37_36300, NIES37_53690.
10. Hydrogenobyrinate => Hydrogenobyrinate a,c diamide. Hydrogenobyrinate + 2 L-Glutamine + 2 ATP + 2 H2O <=> Hydrogenobyrinate a,c diamide + 2 Orthophosphate + 2 L-Glutamate + 2 ADP (R05224, EC 6.3.5.9). Catalysed by cobyrinic acid a,c-diamide synthase: NIES37_64310.
11. Hydrogenobyrinate a,c diamide => Cob(II)yrinate a,c diamide. Hydrogenobyrinate a,c diamide + Cobalt ion + ATP + H2O <=> Cob(II)yrinate a,c diamide + Orthophosphate + ADP + H+ (R05227, EC 6.6.1.2). Catalysed by cobaltochelatase CobN: NIES37_41050.

[Reaction sequence 4 (genes listed for only part of it)]
1. Cob(II)yrinate a,c diamide => Adenosyl cobyrinate a,c diamide. 2 ATP + 2 Cob(II)yrinate a,c diamide + [Reduced NADPH---hemoprotein reductase] <=> 2 Triphosphate + 2 Adenosyl cobyrinate a,c diamide + [Oxidized NADPH---hemoprotein reductase] (R12184, EC 2.5.1.17). Catalysed by cob(I)alamin adenosyltransferase: NIES37_12100; cob(I)alamin adenosyltransferase: NIES37_19300, NIES37_23530.
2. Adenosyl cobyrinate a,c diamide => Adenosyl cobyrinate hexaamide. Adenosyl cobyrinate a,c diamide + 4 L-Glutamine + 4 ATP + 4 H2O <=> Adenosyl cobyrinate hexaamide + 4 L-Glutamate + 4 Orthophosphate + 4 ADP (R05225, EC 6.3.5.10). Catalysed by adenosylcobyric acid synthase: NIES37_08010.
3. Adenosyl cobyrinate hexaamide => Adenosyl cobinamide. ATP + Adenosyl cobyrinate hexaamide + (R)-1-Aminopropan-2-ol <=> ADP + Orthophosphate + Adenosyl cobinamide (R07302, EC 6.3.1.10). Catalysed by adenosylcobinamide-phosphate synthase: cobD (NIES37_25620).
4. Adenosyl cobinamide => Adenosyl cobinamide phosphate. Adenosyl cobinamide + ATP <=> Adenosyl cobinamide phosphate + ADP (R05221, EC 2.7.1.156). Catalysed by adenosylcobinamide kinase / adenosylcobinamide-phosphate guanylyltransferase: NIES37_40420. Alternatively: Adenosyl cobinamide + GTP <=> Adenosyl cobinamide phosphate + GDP (R06558, EC 2.7.1.156). Catalysed by adenosylcobinamide kinase / adenosylcobinamide-phosphate guanylyltransferase: NIES37_40420.
Alternative to steps 3-4: Adenosyl cobyrinate hexaamide => Adenosyl cobinamide phosphate. Adenosyl cobyrinate hexaamide + D-1-Aminopropan-2-ol O-phosphate + ATP <=> Adenosyl cobinamide phosphate + ADP + Orthophosphate (R06529, EC 6.3.1.10). Catalysed by adenosylcobinamide-phosphate synthase: cobD.
5. Adenosyl cobinamide phosphate => Adenosine-GDP-cobinamide. Adenosyl cobinamide phosphate + GTP <=> Adenosine-GDP-cobinamide + Diphosphate (R05222, EC 2.7.7.62). Catalysed by adenosylcobinamide kinase / adenosylcobinamide-phosphate guanylyltransferase: NIES37_40420.
6. New starting compound: Dimethylbenzimidazole => N1-(5-Phospho-alpha-D-ribosyl)-5,6-dimethylbenzimidazole. Reaction R04148. No gene is listed for this step.
7. N1-(5-Phospho-alpha-D-ribosyl)-5,6-dimethylbenzimidazole => alpha-Ribazole. Reaction R04594. No gene is listed for this step.
8. Adenosine-GDP-cobinamide + alpha-Ribazole => Cobamide coenzyme. Cobamide coenzyme + GMP <=> Adenosine-GDP-cobinamide + alpha-Ribazole (R05223, EC 2.7.8.26). Catalysed by adenosylcobinamide-GDP ribazoletransferase: cobS (NIES37_21920).

[Further reactions]
Coproporphyrin III => Fe-coproporphyrin III. Fe-coproporphyrin III + 2 H+ <=> Coproporphyrin III + Fe2+ (R11329, EC 4.99.1.9). Catalysed by protoporphyrin/coproporphyrin ferrochelatase: NIES37_03120, NIES37_08210.
Cob(I)yrinate a,c diamide => Adenosyl cobyrinate a,c diamide. Cob(I)yrinate a,c diamide + ATP <=> Adenosyl cobyrinate a,c diamide + Triphosphate (R05220, EC 2.5.1.17). Catalysed by cob(I)alamin adenosyltransferase: NIES37_12100; cob(I)alamin adenosyltransferase: NIES37_19300, NIES37_23530.
Uroporphyrinogen I => Coproporphyrinogen I. Uroporphyrinogen I <=> Coproporphyrinogen I + 4 CO2 (R04972, EC 4.1.1.37). Catalysed by uroporphyrinogen decarboxylase: NIES37_27920.
Protoporphyrin => Magnesium protoporphyrin. ATP + Protoporphyrin + Magnesium cation + H2O <=> ADP + Orthophosphate + Magnesium protoporphyrin + 2 H+ (R03877, EC 6.6.1.1). Catalysed by magnesium chelatase subunit H: NIES37_03870, chlH (NIES37_23900); magnesium chelatase subunit I: NIES37_09470.
Magnesium protoporphyrin => Magnesium protoporphyrin monomethyl ester. S-Adenosyl-L-methionine + Magnesium protoporphyrin <=> S-Adenosyl-L-homocysteine + Magnesium protoporphyrin monomethyl ester (R04237, EC 2.1.1.11). Catalysed by magnesium-protoporphyrin O-methyltransferase: NIES37_06240.
Magnesium protoporphyrin monomethyl ester => 13(1)-Hydroxy-magnesium-protoporphyrin IX 13-monomethyl ester. Magnesium protoporphyrin monomethyl ester + NADPH + H+ + Oxygen <=> 13(1)-Hydroxy-magnesium-protoporphyrin IX 13-monomethyl ester + NADP+ + H2O (R06265, EC 1.14.13.81). Catalysed by magnesium-protoporphyrin IX monomethyl ester (oxidative) cyclase: NIES37_40840, NIES37_61450, NIES37_66480.
13(1)-Hydroxy-magnesium-protoporphyrin IX 13-monomethyl ester => 13(1)-Oxo-magnesium-protoporphyrin IX 13-monomethyl ester. 13(1)-Hydroxy-magnesium-protoporphyrin IX 13-monomethyl ester + NADPH + H+ + Oxygen <=> 13(1)-Oxo-magnesium-protoporphyrin IX 13-monomethyl ester + NADP+ + 2 H2O (R06266, EC 1.14.13.81). Catalysed by magnesium-protoporphyrin IX monomethyl ester (oxidative) cyclase: NIES37_40840, NIES37_61450, NIES37_66480.
13(1)-Oxo-magnesium-protoporphyrin IX 13-monomethyl ester => Divinylprotochlorophyllide. 13(1)-Oxo-magnesium-protoporphyrin IX 13-monomethyl ester + NADPH + H+ + Oxygen <=> Divinylprotochlorophyllide + NADP+ + 2 H2O (R06267, EC 1.14.13.81). Catalysed by magnesium-protoporphyrin IX monomethyl ester (oxidative) cyclase: NIES37_40840, NIES37_61450, NIES37_66480.
Protochlorophyllide => Chlorophyllide. Chlorophyllide + NADP+ <=> Protochlorophyllide + NADPH + H+ (R03845, EC 1.3.1.33). Catalysed by protochlorophyllide reductase: NIES37_03180.
Chlorophyllide => Chlorophyll a. Chlorophyllide + Phytyl diphosphate <=> Chlorophyll a + Diphosphate (R06284, EC 2.5.1.62). Catalysed by chlorophyll/bacteriochlorophyll a synthase: chlG (NIES37_02790).
Bacteriochlorophyllide b => Geranylgeranyl bacteriochlorophyllide b. Bacteriochlorophyllide b + Geranylgeranyl diphosphate <=> Geranylgeranyl bacteriochlorophyllide b + Diphosphate (R11517, EC 2.5.1.133). Catalysed by chlorophyll/bacteriochlorophyll a synthase: chlG.
Geranylgeranyl bacteriochlorophyllide b => Bacteriochlorophyll b. Geranylgeranyl bacteriochlorophyllide b + 3 NADPH + 3 H+ <=> Bacteriochlorophyll b + 3 NADP+ (R11518, EC 1.3.1.111). Catalysed by geranylgeranyl diphosphate/geranylgeranyl-bacteriochlorophyllide a reductase: NIES37_63310.
Bacteriochlorophyllide a => Geranylgeranyl bacteriochlorophyllide a. Geranylgeranyl diphosphate + Bacteriochlorophyllide a <=> Geranylgeranyl bacteriochlorophyllide a + Diphosphate (R11514, EC 2.5.1.133). Catalysed by chlorophyll/bacteriochlorophyll a synthase: chlG.
Geranylgeranyl bacteriochlorophyllide a => Bacteriochlorophyll a. Bacteriochlorophyll a + 3 NADP+ <=> Geranylgeranyl bacteriochlorophyllide a + 3 NADPH + 3 H+ (R11226, EC 1.3.1.111). Catalysed by geranylgeranyl diphosphate/geranylgeranyl-bacteriochlorophyllide a reductase: NIES37_63310.
Chlorophyllide b => Chlorophyll b. Chlorophyllide b + Phytyl diphosphate <=> Chlorophyll b + Diphosphate (R09067, EC 2.5.1.62). Catalysed by chlorophyll/bacteriochlorophyll a synthase: chlG.
Protochlorophyllide => Chlorophyllide. Chlorophyllide + Oxidized ferredoxin + 2 ADP + 2 Orthophosphate <=> Protochlorophyllide + Reduced ferredoxin + 2 ATP + 2 H2O (R06282, EC 1.3.7.7). Catalysed by light-independent protochlorophyllide reductase subunit L: chlL (NIES37_21620); light-independent protochlorophyllide reductase subunit N: NIES37_21640.
Divinylprotochlorophyllide => Divinyl chlorophyllide a. Divinyl chlorophyllide a + NADP+ <=> Divinylprotochlorophyllide + NADPH + H+ (R06286, EC 1.3.1.33). Catalysed by protochlorophyllide reductase: NIES37_03180.
Divinylprotochlorophyllide => Protochlorophyllide. Protochlorophyllide + 2 Oxidized ferredoxin <=> Divinylprotochlorophyllide + 2 Reduced ferredoxin + 2 H+ (R11519, EC 1.3.7.13). Catalysed by 3,8-divinyl protochlorophyllide a 8-vinyl-reductase (ferredoxin): NIES37_04640.
13(1)-Oxo-magnesium-protoporphyrin IX 13-monomethyl ester => Divinylprotochlorophyllide. 13(1)-Oxo-magnesium-protoporphyrin IX 13-monomethyl ester + S-Adenosyl-L-methionine <=> Divinylprotochlorophyllide + 5'-Deoxyadenosine + L-Methionine (R06270, EC 1.21.98.3). Catalysed by anaerobic magnesium-protoporphyrin IX monomethyl ester cyclase: NIES37_07680.
13(1)-Hydroxy-magnesium-protoporphyrin IX 13-monomethyl ester => 13(1)-Oxo-magnesium-protoporphyrin IX 13-monomethyl ester. 13(1)-Hydroxy-magnesium-protoporphyrin IX 13-monomethyl ester + S-Adenosyl-L-methionine <=> 13(1)-Oxo-magnesium-protoporphyrin IX 13-monomethyl ester + 5'-Deoxyadenosine + L-Methionine (R06269, EC 1.21.98.3). Catalysed by anaerobic magnesium-protoporphyrin IX monomethyl ester cyclase: NIES37_07680.
Magnesium protoporphyrin monomethyl ester => 13(1)-Hydroxy-magnesium-protoporphyrin IX 13-monomethyl ester. Magnesium protoporphyrin monomethyl ester + S-Adenosyl-L-methionine + H2O <=> 13(1)-Hydroxy-magnesium-protoporphyrin IX 13-monomethyl ester + 5'-Deoxyadenosine + L-Methionine (R06268, EC 1.21.98.3). Catalysed by anaerobic magnesium-protoporphyrin IX monomethyl ester cyclase: NIES37_07680.
Fe2+ => Fe3+. Oxygen + 4 Fe2+ + 4 H+ <=> 4 Fe3+ + 2 H2O (R00078, EC 1.16.3.1). Catalysed by bacterioferritin: NIES37_11720.
Biliverdin => Bilirubin. Bilirubin + NAD+ <=> Biliverdin + NADH + H+ (R02391, EC 1.3.1.24). Catalysed by biliverdin reductase: NIES37_28420.
Biliverdin => Bilirubin. Bilirubin + NADP+ <=> Biliverdin + NADPH + H+ (R02393, EC 1.3.1.24). Catalysed by biliverdin reductase: NIES37_28420.
Biliverdin => (3Z)-Phycocyanobilin. Biliverdin + 4 Reduced ferredoxin <=> (3Z)-Phycocyanobilin + 4 Oxidized ferredoxin (R05817, EC 1.3.7.5). Catalysed by phycocyanobilin:ferredoxin oxidoreductase: NIES37_23840.
Biliverdin => 15,16-Dihydrobiliverdin. Biliverdin + Reduced ferredoxin <=> 15,16-Dihydrobiliverdin + Oxidized ferredoxin (R05818, EC 1.3.7.2). Catalysed by 15,16-dihydrobiliverdin:ferredoxin oxidoreductase: NIES37_33640.
15,16-Dihydrobiliverdin => (3Z)-Phycoerythrobilin. 15,16-Dihydrobiliverdin + Reduced ferredoxin <=> (3Z)-Phycoerythrobilin + Oxidized ferredoxin (R05819, EC 1.3.7.3). Catalysed by phycoerythrobilin:ferredoxin oxidoreductase: NIES37_33630.
Heme => Heme O. Heme + H2O + trans,trans-Farnesyl diphosphate <=> Heme O + Diphosphate (R07411, EC 2.5.1.141). Catalysed by heme o synthase: NIES37_41540.
Heme O => Heme A. Heme O + H2O + 2 Acceptor <=> Heme A + 2 Reduced acceptor (R07412, EC 1.17.99.9). Catalysed by heme a synthase: NIES37_41530.
Heme => Biliverdin + Fe2+. Heme + 6 Reduced ferredoxin + 3 Oxygen + 6 H+ <=> Biliverdin + Fe2+ + CO + 6 Oxidized ferredoxin + 3 H2O (R11579, EC 1.14.15.20). Catalysed by heme oxygenase (biliverdin-producing, ferredoxin): NIES37_07660, NIES37_32190, NIES37_40830, NIES37_66460.
Heme => Biliverdin-IX-delta + Fe2+. Heme + 3 Reduced acceptor + 3 Oxygen <=> Biliverdin-IX-delta + CO + Fe2+ + 3 Acceptor + 3 H2O (R11816, EC 1.14.99.58). Catalysed by heme oxygenase (biliverdin-IX-beta and delta-forming): NIES37_36100.
Heme => Biliverdin-IX-beta + Fe2+. Heme + 3 Reduced acceptor + 3 Oxygen <=> Biliverdin-IX-beta + CO + Fe2+ + 3 Acceptor + 3 H2O (R11817, EC 1.14.99.58). Catalysed by heme oxygenase (biliverdin-IX-beta and delta-forming): NIES37_36100.
Cob(I)alamin => Cobamide coenzyme. ATP + Cob(I)alamin <=> Triphosphate + Cobamide coenzyme (R01492, EC 2.5.1.17). Catalysed by cob(I)alamin adenosyltransferase: NIES37_12100; cob(I)alamin adenosyltransferase: NIES37_19300, NIES37_23530.
Cobinamide => Adenosyl cobinamide. ATP + Cobinamide <=> Triphosphate + Adenosyl cobinamide (R07268, EC 2.5.1.17). Catalysed by cob(I)alamin adenosyltransferase: NIES37_12100; cob(I)alamin adenosyltransferase: NIES37_19300, NIES37_23530.

[Other genes on the map]
NIES37_25970: cobalamin biosynthesis protein
NIES37_36780: magnesium chelatase ATPase subunit
[EC:6.6.1.1]
NIES37_10250: light-independent protochlorophyllide reductase subunit

The pathway described above: Porphyrin metabolism - Tolypothrix tenuis
KEGG pathway ttq00860
Class: Metabolism > Metabolism of cofactors and vitamins

[Modules complete in this genome]
Heme biosynthesis, plants and bacteria, glutamate => heme (M00121)
